N-acetylmuramate degradation in Acaryochloris thomasi RCC1774

Class: Amino-sugar metabolism. Proteins placed by automatic annotation (unreviewed entries).

Member: N-acetylmuramic acid 6-phosphate etherase (EC 4.2.1.126). Genes: murQ_1 (C1752_00698, A0A2W1JYW8)
  N-acetyl-D-muramate 6-phosphate + H2O = N-acetyl-D-glucosamine 6-phosphate + (R)-lactate [RHEA:26410]
